(R)-mevalonate biosynthesis in Cynoglossus semilaevis

Class: Metabolic intermediate biosynthesis. Proteins placed by automatic annotation (unreviewed entries).

Sub-pathway: (R)-mevalonate from acetyl-CoA
Step 2 of 3: hydroxymethylglutaryl-CoA synthase (EC 2.3.3.10). Genes: ENSCSEG00000017895.1 (A0A3P8WMP5)
  acetoacetyl-CoA + acetyl-CoA + H2O = (3S)-3-hydroxy-3-methylglutaryl-CoA + CoA + H(+) [RHEA:10188]
Step 3 of 3: hydroxymethylglutaryl-CoA reductase (NADPH) (EC 1.1.1.34). Genes: ENSCSEG00000008804.1 (A0A3P8VKB4), ENSCSEG00000011342.1 (A0A3P8VR92)
  (R)-mevalonate + 2 NADP(+) + CoA = (3S)-3-hydroxy-3-methylglutaryl-CoA + 2 NADPH + 2 H(+) [RHEA:15989]
